MapMan bin: Cell cycle organisation > mitosis and meiosis > sister chromatid separation > cohesin establishment > N-acetyltransferase cohesin cofactor (CTF7)
Species: Vaccinium macrocarpon
Database: MapMan bin assignment (PLAZA 5.0)
Identifier: 13.3.4.3.3
Parent bin: Cell cycle organisation > mitosis and meiosis > sister chromatid separation > cohesin establishment

Genes assigned to this bin (2):
- vmacro07475
- vmacro10320
